L-arginine biosynthesis II (acetyl cycle) in Chlorella ohadii
Subsystem of Chlorella Ohadii GEM (fayazsoleymani/c_ohadii_GEM), a genome-scale metabolic model of Chlorella ohadii. It holds 6 reactions and 7 genes.

reaction | equation | compartment | EC | gene rule | PMID
arginosuccinate synthetase;argininosuccinate synthase | L-citrulline + ATP + L-aspartate => L-arginino-succinate + H+ + AMP + diphosphate | chloroplast | 6.3.4.5 | KAI7836327.1 or KAI7836328.1 | -
acetylglutamate synthase;N-acetylglutamate synthase;L-glutamate N-acetyltransferase | L-glutamate + acetyl-CoA => N-acetyl-L-glutamate + H+ + coenzyme A | mitochondrion | - | KAI7838805.1 | -
ornithine carbamoyltransferase;L-ornithine carbamoyltransferase;ornithine carbamoyltransferase, catabolic | carbamoyl phosphate + L-ornithine => H+ + phosphate + L-citrulline | mitochondrion | 2.1.3.3 | KAI7841699.1 | -
carbamoyl-phosphate synthetase;glutamine-dependent carbamoyl-phosphate synthase;carbamoyl-phosphate synthase (glutamine-hydrolysing);carbamoyl phosphate synthase;carbamoyl phosphate synthetase | H2O + 2 ATP + L-glutamine + hydrogencarbonate => carbamoyl phosphate + phosphate + 2 H+ + 2 ADP + L-glutamate | cytoplasm | 6.3.5.5 | KAI7835730.1 and KAI7841584.1 | - Closed in the default model.
ornithine acetyltransferase;acetylornithine acetyltransferase | L-glutamate + N-acetyl-L-ornithine => N-acetyl-L-glutamate + L-ornithine | thylakoidPlastid | 2.3.1.35 | KAI7840233.1 | -
acetylglutamate synthase;N-acetylglutamate synthase;L-glutamate N-acetyltransferase_thylakoidPlastid | H+ + coenzyme A + N-acetyl-L-glutamate => L-glutamate + acetyl-CoA | thylakoidPlastid | - | KAI7840233.1 | -